External stimuli response > temperature > heat response
Erigeron canadensis, MapMan bin assignment (PLAZA 5.0)

Identifier: 26.4.2
Parent bin: External stimuli response > temperature
Child terms with annotated genes: External stimuli response > temperature > heat response > transcriptional regulator (HsfA1) (1); External stimuli response > temperature > heat response > monogalactosyldiacylglycerol lipase (HIL1) (1); External stimuli response > temperature > heat response > cytosolic chaperone (Hsp101) (1); External stimuli response > temperature > heat response > organellar chaperone (Clp-p/Clp-m) (2)

External stimuli response > temperature > heat response > transcriptional regulator (HsfA1) (1):
ECA246G0619

External stimuli response > temperature > heat response > monogalactosyldiacylglycerol lipase (HIL1) (1):
ECA233G3541

External stimuli response > temperature > heat response > cytosolic chaperone (Hsp101) (1):
ECA232G3644

External stimuli response > temperature > heat response > organellar chaperone (Clp-p/Clp-m) (2):
- ECA246G4473
- ECA238G2851
